Gut microbiome atlas model msp_0836: Cyanoamino acid metabolism
Organism: unclassified Muribaculaceae (metagenomic species pangenome msp_0836)
7 reactions.
The model file names no subsystems; reactions are grouped by the subsystem or pathway that their identifiers have in BiGG, VMH, KEGG or MetaCyc, so a group may be only a fragment of its pathway.

1. gamma-Amino-gamma-cyanobutanoate aminohydrolase (rxn01377), EC 3.5.5.1
   NH3 + L-Glutamate -> 2 H2O + H+ + 4-Amino-4-cyanobutanoic acid  (cytosol)

2. amygdalin beta-glucosidase (rxn02139), EC 3.2.1.117
   H2O + (R)-Amygdalin -> D-Glucose + (R)-Prunasin  (cytosol)

3. (R)-Prunasin beta-D-glucohydrolase (rxn01860), EC 3.2.1.118
   H2O + (R)-Prunasin -> D-Glucose + Mandelonitrile  (cytosol)

4. alpha-Aminopropiononitrile aminohydrolase (rxn02525), EC 3.5.5.1
   NH3 + Alanine -> 2 H2O + H+ + alpha-Aminopropiononitrile  (cytosol)

5. (5-Glutamyl)-peptide:amino-acid 5-glutamyltransferase (rxn02791), EC 2.3.2.2
   L-Glutamate + L-3-Cyanoalanine <-> H2O + gamma-Glutamyl-beta-cyanoalanine  (cytosol)

6. nitrilase (rxn09519), EC 3.5.5.1
   NH3 + L-Alanine -> 2 H2O + H+ + alpha-Aminopropiononitrile  (cytosol)

7. gamma-Glutamyl-beta-aminopropiononitrile amidohydrolase (rxn14123), EC 2.3.2.2
   L-Glutamate + 3-Aminopropiononitrile <-> H2O + gamma-Glutamyl-3-aminopropiononitrile  (cytosol)